Clusters of the STRING functional association network
Organism: Tannerella forsythia

Mixed, incl. Bacterial Ig-like domain 2, and Dihydrofolate reductase activity: BFO_0574 (Bacterial group 2 Ig-like protein); BFO_0575 (Bacterial group 2 Ig-like protein); BFO_0833 (Bacterial group 2 Ig-like protein); BFO_0977 (Hypothetical protein); BFO_1633 (Bacterial group 2 Ig-like protein); BFO_1634 (Bacterial group 2 Ig-like protein); BFO_1910 (Bacterial group 2 Ig-like protein); BFO_1918 (Bacterial group 2 Ig-like protein); BFO_1919 (Hypothetical protein); BFO_1920 (Hypothetical protein); BFO_1921 (Hypothetical protein); BFO_2000 (Bacterial group 2 Ig-like protein); BFO_2278 (Oxidoreductase); BFO_2856 (Hypothetical protein); BFO_2857 (Hypothetical protein); BFO_2858 (Hypothetical protein); BFO_2859 (Hypothetical protein); BFO_2860 (Bacterial group 2 Ig-like protein); BFO_2861 (Bacterial group 2 Ig-like protein); BFO_2862 (Bacterial group 2 Ig-like protein); BFO_2863 (Hypothetical protein); BFO_2864 (Bacterial group 2 Ig-like protein); BFO_2865 (Bacterial group 2 Ig-like protein); BFO_2866 (Hypothetical protein); BFO_2912 (Bacterial group 2 Ig-like protein)
Bacterial Ig-like domain 2, and Dihydrofolate reductase activity: BFO_0574 (Bacterial group 2 Ig-like protein); BFO_0575 (Bacterial group 2 Ig-like protein); BFO_0833 (Bacterial group 2 Ig-like protein); BFO_0977 (Hypothetical protein); BFO_1633 (Bacterial group 2 Ig-like protein); BFO_1634 (Bacterial group 2 Ig-like protein); BFO_1910 (Bacterial group 2 Ig-like protein); BFO_2000 (Bacterial group 2 Ig-like protein); BFO_2278 (Oxidoreductase); BFO_2860 (Bacterial group 2 Ig-like protein); BFO_2861 (Bacterial group 2 Ig-like protein); BFO_2862 (Bacterial group 2 Ig-like protein); BFO_2863 (Hypothetical protein); BFO_2864 (Bacterial group 2 Ig-like protein); BFO_2865 (Bacterial group 2 Ig-like protein); BFO_2866 (Hypothetical protein); BFO_2912 (Bacterial group 2 Ig-like protein)
Bacterial Ig-like domain 2: BFO_0574 (Bacterial group 2 Ig-like protein); BFO_0833 (Bacterial group 2 Ig-like protein); BFO_0977 (Hypothetical protein); BFO_1633 (Bacterial group 2 Ig-like protein); BFO_1634 (Bacterial group 2 Ig-like protein); BFO_1910 (Bacterial group 2 Ig-like protein); BFO_2860 (Bacterial group 2 Ig-like protein); BFO_2861 (Bacterial group 2 Ig-like protein); BFO_2862 (Bacterial group 2 Ig-like protein); BFO_2864 (Bacterial group 2 Ig-like protein); BFO_2865 (Bacterial group 2 Ig-like protein); BFO_2912 (Bacterial group 2 Ig-like protein)
Bacterial Ig-like domain 2: BFO_1633 (Bacterial group 2 Ig-like protein); BFO_1910 (Bacterial group 2 Ig-like protein); BFO_2860 (Bacterial group 2 Ig-like protein); BFO_2861 (Bacterial group 2 Ig-like protein); BFO_2862 (Bacterial group 2 Ig-like protein); BFO_2864 (Bacterial group 2 Ig-like protein); BFO_2865 (Bacterial group 2 Ig-like protein)
Mixed, incl. Oxidoreductase activity, acting on CH or CH2 groups, disulfide as acceptor, and RelA/SpoT: gmk (Guanylate kinase); BFO_0748 (Putative guanosine 3',5'-bis(pyrophosphate) 3'-pyrophosphohydrolase); nrdG (Anaerobic ribonucleoside-triphosphate reductase activating protein); nrdD (Anaerobic ribonucleoside-triphosphate reductase); BFO_1341 (Putative dGTPase); BFO_1434 (Adenylate cyclase); BFO_1435 (Smr domain protein); BFO_1468 (Putative GTP diphosphokinase); BFO_2080 (Hypothetical protein); BFO_2081 (Ribonucleoside-diphosphate reductase, alpha subunit); BFO_2082 (Ribonucleoside-diphosphate reductase, beta subunit); BFO_2503 (Ribonucleoside-diphosphate reductase, adenosylcobalamin-dependent); BFO_2629 (Glutaredoxin); BFO_2631 (Hypothetical protein); BFO_3057 (Identified by match to protein family HMM PF02622)
Ribonucleoside-diphosphate reductase activity, and RelA/SpoT: gmk (Guanylate kinase); BFO_0748 (Putative guanosine 3',5'-bis(pyrophosphate) 3'-pyrophosphohydrolase); BFO_1468 (Putative GTP diphosphokinase); BFO_2080 (Hypothetical protein); BFO_2081 (Ribonucleoside-diphosphate reductase, alpha subunit); BFO_2082 (Ribonucleoside-diphosphate reductase, beta subunit); BFO_2503 (Ribonucleoside-diphosphate reductase, adenosylcobalamin-dependent); BFO_2629 (Glutaredoxin); BFO_2631 (Hypothetical protein); BFO_3057 (Identified by match to protein family HMM PF02622)
Mixed, incl. Outer membrane protein beta-barrel domain, and Aminopeptidase activity: BFO_0276 (Hypothetical protein); BFO_0277 (Putative membrane protein); BFO_0278 (Hypothetical protein); BFO_0279 (Hypothetical protein); BFO_0280 (Hypothetical protein)
Mixed, incl. MamQ/LemA, and Detoxification: BFO_1911 (Identified by match to protein family HMM PF04011); BFO_1912 (Hypothetical protein); BFO_1913 (Hypothetical protein); BFO_1915 (Identified by match to protein family HMM PF07787); BFO_1916 (Hypothetical protein)
Mostly uncharacterized, incl. tRNA wobble base modification: BFO_1865 (Hypothetical protein); BFO_1867 (Hypothetical protein); BFO_1868 (Hypothetical protein); BFO_1869 (Hypothetical protein); BFO_1870 (Hypothetical protein); tadA (Cytidine and deoxycytidylate deaminase zinc-binding region)
RelA/SpoT, and Ribonucleoside-diphosphate reductase activity: gmk (Guanylate kinase); BFO_0748 (Putative guanosine 3',5'-bis(pyrophosphate) 3'-pyrophosphohydrolase); BFO_1468 (Putative GTP diphosphokinase); BFO_2081 (Ribonucleoside-diphosphate reductase, alpha subunit); BFO_2082 (Ribonucleoside-diphosphate reductase, beta subunit)
Translocase, and FAD: BFO_2139 (Hypothetical protein); nqrF (NADH:ubiquinone oxidoreductase, F subunit); nqrE (NADH:ubiquinone oxidoreductase, E subunit); nqrD (NADH:ubiquinone oxidoreductase, D subunit); nqrC (NADH:ubiquinone oxidoreductase, Na(+)-translocating, C subunit); nqrB (NADH:ubiquinone oxidoreductase, B subunit); nqrA (NADH:ubiquinone oxidoreductase, Na(+)-translocating, A subunit); BFO_2219 (ApbE family protein); BFO_2221 (Hypothetical protein); BFO_2756 (Hypothetical protein); BFO_2757 (Positive regulator of sigma(E), RseC/MucC); rnfB (Electron transport complex, RnfABCDGE type, B subunit); rnfC (Electron transport complex, RnfABCDGE type, C subunit); rnfD (Putative electron transport complex protein RnfD); rnfG (Electron transport complex, RnfABCDGE type, G subunit); rnfE (Electron transport complex, RnfABCDGE type, E subunit); rnfA (Putative NADH:ubiquinone oxidoreductase, E subunit)
Ubiquinone: nqrE (NADH:ubiquinone oxidoreductase, E subunit); nqrD (NADH:ubiquinone oxidoreductase, D subunit); nqrC (NADH:ubiquinone oxidoreductase, Na(+)-translocating, C subunit); nqrB (NADH:ubiquinone oxidoreductase, B subunit); nqrA (NADH:ubiquinone oxidoreductase, Na(+)-translocating, A subunit)
Electron transport: rnfB (Electron transport complex, RnfABCDGE type, B subunit); rnfC (Electron transport complex, RnfABCDGE type, C subunit); rnfD (Putative electron transport complex protein RnfD); rnfG (Electron transport complex, RnfABCDGE type, G subunit); rnfE (Electron transport complex, RnfABCDGE type, E subunit)
Mixed, incl. Flavodoxin, conserved site, and Calcineurin-like phosphoesterase: BFO_2220 (Hypothetical protein); BFO_2222 (Identified by match to protein family HMM PF00149); BFO_2223 (Hypothetical protein); BFO_2225 (Hypothetical protein); BFO_2226 (Hypothetical protein); BFO_2227 (Flavodoxin); BFO_2228 (Hypothetical protein)
Mostly uncharacterized, incl. AAA domain, and Thermolysin metallopeptidase, catalytic domain: BFO_0269 (Putative oxygen regulatory protein NreC); BFO_0270 (ATPase/histidine kinase/DNA gyrase B/HSP90 domain protein); BFO_0271 (Hypothetical protein); BFO_0272 (Identified by match to protein family HMM PF06250); BFO_0274 (Putative DNA-binding protein); BFO_0275 (Hypothetical protein); BFO_0504 (Hypothetical protein); BFO_0505 (Antioxidant, AhpC/TSA family); BFO_0506 (Hypothetical protein); BFO_0702 (Hypothetical protein); kly (Thermolysin metallopeptidase, catalytic domain protein); BFO_0704 (Hypothetical protein); BFO_0706 (SMP-30/Gluconolaconase/LRE-like region); BFO_0908 (Hypothetical protein); BFO_0909 (Hypothetical protein); BFO_0910 (Hypothetical protein); BFO_1168 (Thermolysin metallopeptidase, catalytic domain protein); BFO_1173 (Hypothetical protein); BFO_1174 (Hypothetical protein); BFO_1175 (Hypothetical protein); BFO_1176 (Hypothetical protein); BFO_1177 (Hypothetical protein); BFO_2194 (Hypothetical protein); BFO_2195 (Hypothetical protein); BFO_2196 (Hypothetical protein); BFO_2197 (Hypothetical protein); BFO_2198 (Hypothetical protein); BFO_2200 (Hypothetical protein); BFO_2232 (Identified by match to protein family HMM PF06250)
Mixed, incl. Thermolysin metallopeptidase, catalytic domain, and YhcG PDDEXK nuclease domain: BFO_0269 (Putative oxygen regulatory protein NreC); BFO_0270 (ATPase/histidine kinase/DNA gyrase B/HSP90 domain protein); BFO_0271 (Hypothetical protein); BFO_0272 (Identified by match to protein family HMM PF06250); BFO_0274 (Putative DNA-binding protein); BFO_0275 (Hypothetical protein); BFO_0504 (Hypothetical protein); BFO_0505 (Antioxidant, AhpC/TSA family); BFO_0506 (Hypothetical protein); BFO_0702 (Hypothetical protein); kly (Thermolysin metallopeptidase, catalytic domain protein); BFO_0704 (Hypothetical protein); BFO_0706 (SMP-30/Gluconolaconase/LRE-like region); BFO_1168 (Thermolysin metallopeptidase, catalytic domain protein); BFO_1173 (Hypothetical protein); BFO_1174 (Hypothetical protein); BFO_1175 (Hypothetical protein); BFO_1176 (Hypothetical protein); BFO_1177 (Hypothetical protein); BFO_2232 (Identified by match to protein family HMM PF06250)
Mostly uncharacterized, incl. YhcG, N-terminal, and Signal transduction histidine kinase, subgroup 3, dimerisation and phosphoacceptor domain: BFO_0269 (Putative oxygen regulatory protein NreC); BFO_0270 (ATPase/histidine kinase/DNA gyrase B/HSP90 domain protein); BFO_0271 (Hypothetical protein); BFO_0272 (Identified by match to protein family HMM PF06250); BFO_0274 (Putative DNA-binding protein); BFO_0275 (Hypothetical protein); BFO_1173 (Hypothetical protein); BFO_1174 (Hypothetical protein); BFO_1175 (Hypothetical protein); BFO_1176 (Hypothetical protein); BFO_1177 (Hypothetical protein)
Mixed, incl. YhcG, N-terminal, and Signal transduction histidine kinase, subgroup 3, dimerisation and phosphoacceptor domain: BFO_0269 (Putative oxygen regulatory protein NreC); BFO_0270 (ATPase/histidine kinase/DNA gyrase B/HSP90 domain protein); BFO_0271 (Hypothetical protein); BFO_0272 (Identified by match to protein family HMM PF06250); BFO_0274 (Putative DNA-binding protein); BFO_0275 (Hypothetical protein)
Mixed, incl. PKD-like domain: BFO_1173 (Hypothetical protein); BFO_1174 (Hypothetical protein); BFO_1175 (Hypothetical protein); BFO_1176 (Hypothetical protein); BFO_1177 (Hypothetical protein)
Mixed, incl. Thermolysin metallopeptidase, catalytic domain, and YhcG PDDEXK nuclease domain: BFO_0702 (Hypothetical protein); kly (Thermolysin metallopeptidase, catalytic domain protein); BFO_0704 (Hypothetical protein); BFO_0706 (SMP-30/Gluconolaconase/LRE-like region); BFO_1168 (Thermolysin metallopeptidase, catalytic domain protein); BFO_2232 (Identified by match to protein family HMM PF06250)
Mixed, incl. Signaling receptor activity, and AAA domain: BFO_2194 (Hypothetical protein); BFO_2195 (Hypothetical protein); BFO_2196 (Hypothetical protein); BFO_2197 (Hypothetical protein); BFO_2198 (Hypothetical protein); BFO_2200 (Hypothetical protein)
Mostly uncharacterized, incl. ABC-2 family transporter protein, and ABC transporter-like, conserved site: BFO_3059 (Putative membrane protein); BFO_3060 (ABC transporter, ATP-binding protein); BFO_3063 (Hypothetical protein); BFO_3064 (Hypothetical protein); BFO_3065 (Hypothetical protein); BFO_3066 (Hypothetical protein); BFO_3067 (Hypothetical protein); BFO_3068 (Hypothetical protein); BFO_3069 (Hypothetical protein); BFO_3070 (Hypothetical protein); BFO_3071 (Hypothetical protein); BFO_3072 (Hypothetical protein)
Mixed, incl. ABC-2 family transporter protein, and ABC transporter-like, conserved site: BFO_3059 (Putative membrane protein); BFO_3060 (ABC transporter, ATP-binding protein); BFO_3063 (Hypothetical protein); BFO_3064 (Hypothetical protein); BFO_3065 (Hypothetical protein); BFO_3066 (Hypothetical protein)
Uncharacterized: BFO_3067 (Hypothetical protein); BFO_3068 (Hypothetical protein); BFO_3069 (Hypothetical protein); BFO_3070 (Hypothetical protein); BFO_3071 (Hypothetical protein)
Mixed, incl. Transposase, IS4-like, and Response to oxygen-containing compound: BFO_0392 (Putative membrane protein); BFO_0393 (Hypothetical protein); BFO_0831 (Transposase, IS4 family); BFO_3311 (Identified by match to protein family HMM PF03883); BFO_3312 (Hypothetical protein); BFO_3313 (Hypothetical protein)
Mixed, incl. Smr domain, and ATP-cone domain: nrdG (Anaerobic ribonucleoside-triphosphate reductase activating protein); nrdD (Anaerobic ribonucleoside-triphosphate reductase); BFO_1341 (Putative dGTPase); BFO_1434 (Adenylate cyclase); BFO_1435 (Smr domain protein)
Mostly uncharacterized, incl. Photosystem II repair, and Sigma factor activity: BFO_1904 (Hypothetical protein); BFO_1906 (Putative lipoprotein); BFO_1907 (Hypothetical protein); BFO_1908 (Hypothetical protein); BFO_1909 (Hypothetical protein); BFO_2054 (Hypothetical protein); BFO_2055 (Hypothetical protein); BFO_2056 (Hypothetical protein); BFO_2057 (Hypothetical protein); BFO_2103 (Identified by match to protein family HMM PF06713); BFO_2104 (Hypothetical protein); BFO_2105 (Hypothetical protein); BFO_2108 (Hypothetical protein); BFO_2109 (Hypothetical protein); BFO_2110 (Hypothetical protein); BFO_2956 (Hypothetical protein); BFO_2957 (Hypothetical protein); BFO_2958 (Putative lipoprotein); BFO_2959 (Hypothetical protein); BFO_2960 (Hypothetical protein); BFO_2961 (Hypothetical protein); BFO_2962 (Hypothetical protein); BFO_2963 (Putative lipoprotein); BFO_2964 (Hypothetical protein); BFO_2965 (Putative bacteriochlorophyll 4-vinyl reductase)
Mixed, incl. Photosystem II repair, and Sigma factor activity: BFO_1904 (Hypothetical protein); BFO_1906 (Putative lipoprotein); BFO_1907 (Hypothetical protein); BFO_1908 (Hypothetical protein); BFO_1909 (Hypothetical protein); BFO_2054 (Hypothetical protein); BFO_2055 (Hypothetical protein); BFO_2056 (Hypothetical protein); BFO_2057 (Hypothetical protein); BFO_2956 (Hypothetical protein); BFO_2957 (Hypothetical protein); BFO_2958 (Putative lipoprotein); BFO_2959 (Hypothetical protein); BFO_2960 (Hypothetical protein); BFO_2961 (Hypothetical protein); BFO_2962 (Hypothetical protein); BFO_2963 (Putative lipoprotein); BFO_2964 (Hypothetical protein); BFO_2965 (Putative bacteriochlorophyll 4-vinyl reductase)
Mixed, incl. Pectin lyase fold, and Six-bladed beta-propeller, TolB-like: BFO_2958 (Putative lipoprotein); BFO_2959 (Hypothetical protein); BFO_2960 (Hypothetical protein); BFO_2961 (Hypothetical protein); BFO_2962 (Hypothetical protein); BFO_2963 (Putative lipoprotein)
Mixed, incl. Photosystem II repair, and Sigma factor activity: BFO_1904 (Hypothetical protein); BFO_1906 (Putative lipoprotein); BFO_1907 (Hypothetical protein); BFO_1908 (Hypothetical protein); BFO_1909 (Hypothetical protein)
Mostly uncharacterized, incl. Toxin metabolic process: BFO_2103 (Identified by match to protein family HMM PF06713); BFO_2104 (Hypothetical protein); BFO_2105 (Hypothetical protein); BFO_2108 (Hypothetical protein); BFO_2109 (Hypothetical protein); BFO_2110 (Hypothetical protein)
Uncharacterized: BFO_1272 (Hypothetical protein); BFO_1273 (Hypothetical protein); BFO_1274 (Hypothetical protein); BFO_1275 (Hypothetical protein); BFO_1276 (Hypothetical protein)
DNA repair, and DNA replication: dnaA (Chromosomal replication initiator protein DnaA); ligA (DNA ligase (NAD+)); BFO_0212 (Hypothetical protein); BFO_0219 (Hypothetical protein); ruvB (Holliday junction DNA helicase RuvB); BFO_0427 (Identified by match to protein family HMM PF03772); uvrB (Excinuclease ABC, B subunit); recF (DNA replication and repair protein RecF); BFO_0605 (Hypothetical protein); mutS (DNA mismatch repair protein MutS); dprA (DNA protecting protein DprA); BFO_0926 (Putative cold-shock DEAD-box protein A); BFO_0928 (Hypothetical protein); BFO_0930 (Hypothetical protein); sbcD (Exonuclease SbcCD, D subunit); BFO_0990 (Putative nuclease sbcCD, subunit C); polA (DNA-directed DNA polymerase); uvrA_1 (Excinuclease ABC, A subunit); uvrC (Excinuclease ABC, C subunit); ruvC (Crossover junction endodeoxyribonuclease RuvC); BFO_1230 (DNA topoisomerase); BFO_1393 (Mg chelatase-like protein); BFO_1438 (comF family protein); mutL (DNA mismatch repair protein, C-terminal domain protein); recQ (ATP-dependent DNA helicase RecQ); BFO_1517 (Identified by match to protein family HMM PF03372); BFO_1606 (S23 ribosomal protein); topA (DNA topoisomerase I); BFO_1723 (Putative DNA polymerase III subunit alpha); BFO_1731 (ATP-dependent DNA helicase, RecQ family); recJ (single-stranded-DNA-specific exonuclease RecJ); nth (Endonuclease III); ruvA (Holliday junction DNA helicase RuvA); recO (DNA repair protein RecO); BFO_2003 (HRDC domain protein); recR (Recombination protein RecR); ung (uracil-DNA glycosylase); BFO_2498 (Putative ATP-dependent DNA helicase PcrA); dnaN (DNA polymerase III, beta subunit); BFO_2533 (Putative DNA polymerase III, epsilon subunit); BFO_2557 (Putative DNA polymerase III, delta' subunit); recA (RecA protein); BFO_2597 (Exonuclease); uvrA_2 (Excinuclease ABC, A subunit); BFO_2739 (Hypothetical protein); BFO_2754 (MutS domain V protein); holA (DNA polymerase III, delta subunit); mutY (A/G-specific adenine glycosylase); ssb (Single-strand binding protein); dnaG (DNA primase); priA (Primosomal protein N); dnaB (Replicative DNA helicase)
DNA repair, and DNA replication: dnaA (Chromosomal replication initiator protein DnaA); ligA (DNA ligase (NAD+)); BFO_0212 (Hypothetical protein); ruvB (Holliday junction DNA helicase RuvB); uvrB (Excinuclease ABC, B subunit); recF (DNA replication and repair protein RecF); BFO_0605 (Hypothetical protein); mutS (DNA mismatch repair protein MutS); BFO_0926 (Putative cold-shock DEAD-box protein A); BFO_0930 (Hypothetical protein); sbcD (Exonuclease SbcCD, D subunit); BFO_0990 (Putative nuclease sbcCD, subunit C); polA (DNA-directed DNA polymerase); uvrA_1 (Excinuclease ABC, A subunit); uvrC (Excinuclease ABC, C subunit); ruvC (Crossover junction endodeoxyribonuclease RuvC); BFO_1230 (DNA topoisomerase); mutL (DNA mismatch repair protein, C-terminal domain protein); recQ (ATP-dependent DNA helicase RecQ); BFO_1517 (Identified by match to protein family HMM PF03372); topA (DNA topoisomerase I); BFO_1723 (Putative DNA polymerase III subunit alpha); BFO_1731 (ATP-dependent DNA helicase, RecQ family); recJ (single-stranded-DNA-specific exonuclease RecJ); nth (Endonuclease III); ruvA (Holliday junction DNA helicase RuvA); recO (DNA repair protein RecO); BFO_2003 (HRDC domain protein); recR (Recombination protein RecR); ung (uracil-DNA glycosylase); BFO_2498 (Putative ATP-dependent DNA helicase PcrA); dnaN (DNA polymerase III, beta subunit); BFO_2533 (Putative DNA polymerase III, epsilon subunit); BFO_2557 (Putative DNA polymerase III, delta' subunit); recA (RecA protein); BFO_2597 (Exonuclease); uvrA_2 (Excinuclease ABC, A subunit); BFO_2739 (Hypothetical protein); BFO_2754 (MutS domain V protein); holA (DNA polymerase III, delta subunit); mutY (A/G-specific adenine glycosylase); ssb (Single-strand binding protein); dnaG (DNA primase); priA (Primosomal protein N); dnaB (Replicative DNA helicase)
Mixed, incl. TolB-like 6-blade propeller-like, and Quinoprotein amine dehydrogenase, beta chain-like: BFO_0334 (Hypothetical protein); BFO_0335 (Hypothetical protein); BFO_0338 (Hypothetical protein); BFO_0339 (Putative lipoprotein); BFO_0340 (Hypothetical protein); BFO_0341 (Hypothetical protein)
Mixed, incl. Putative binding domain, N-terminal: BFO_0978 (Hypothetical protein); BFO_0979 (Hypothetical protein); BFO_0980 (Hypothetical protein); BFO_0983 (Hypothetical protein); BFO_0984 (Hypothetical protein)
Homologous recombination, and DNA repair complex: dnaA (Chromosomal replication initiator protein DnaA); ruvB (Holliday junction DNA helicase RuvB); uvrB (Excinuclease ABC, B subunit); recF (DNA replication and repair protein RecF); BFO_0605 (Hypothetical protein); mutS (DNA mismatch repair protein MutS); BFO_0926 (Putative cold-shock DEAD-box protein A); BFO_0930 (Hypothetical protein); sbcD (Exonuclease SbcCD, D subunit); BFO_0990 (Putative nuclease sbcCD, subunit C); polA (DNA-directed DNA polymerase); uvrA_1 (Excinuclease ABC, A subunit); uvrC (Excinuclease ABC, C subunit); ruvC (Crossover junction endodeoxyribonuclease RuvC); BFO_1230 (DNA topoisomerase); mutL (DNA mismatch repair protein, C-terminal domain protein); recQ (ATP-dependent DNA helicase RecQ); topA (DNA topoisomerase I); BFO_1723 (Putative DNA polymerase III subunit alpha); BFO_1731 (ATP-dependent DNA helicase, RecQ family); recJ (single-stranded-DNA-specific exonuclease RecJ); ruvA (Holliday junction DNA helicase RuvA); recO (DNA repair protein RecO); BFO_2003 (HRDC domain protein); recR (Recombination protein RecR); BFO_2498 (Putative ATP-dependent DNA helicase PcrA); dnaN (DNA polymerase III, beta subunit); BFO_2533 (Putative DNA polymerase III, epsilon subunit); BFO_2557 (Putative DNA polymerase III, delta' subunit); recA (RecA protein); BFO_2597 (Exonuclease); uvrA_2 (Excinuclease ABC, A subunit); BFO_2754 (MutS domain V protein); holA (DNA polymerase III, delta subunit); ssb (Single-strand binding protein); dnaG (DNA primase); priA (Primosomal protein N); dnaB (Replicative DNA helicase)
Mismatch repair, and Replisome: dnaA (Chromosomal replication initiator protein DnaA); mutS (DNA mismatch repair protein MutS); BFO_0926 (Putative cold-shock DEAD-box protein A); BFO_0930 (Hypothetical protein); sbcD (Exonuclease SbcCD, D subunit); BFO_0990 (Putative nuclease sbcCD, subunit C); polA (DNA-directed DNA polymerase); BFO_1230 (DNA topoisomerase); mutL (DNA mismatch repair protein, C-terminal domain protein); recQ (ATP-dependent DNA helicase RecQ); topA (DNA topoisomerase I); BFO_1723 (Putative DNA polymerase III subunit alpha); BFO_1731 (ATP-dependent DNA helicase, RecQ family); recJ (single-stranded-DNA-specific exonuclease RecJ); BFO_2003 (HRDC domain protein); BFO_2498 (Putative ATP-dependent DNA helicase PcrA); dnaN (DNA polymerase III, beta subunit); BFO_2533 (Putative DNA polymerase III, epsilon subunit); BFO_2557 (Putative DNA polymerase III, delta' subunit); recA (RecA protein); BFO_2597 (Exonuclease); BFO_2754 (MutS domain V protein); holA (DNA polymerase III, delta subunit); ssb (Single-strand binding protein); dnaG (DNA primase); priA (Primosomal protein N); dnaB (Replicative DNA helicase)
Mixed, incl. DNA damage sensor activity, and DNA-directed DNA polymerase: mutS (DNA mismatch repair protein MutS); BFO_0930 (Hypothetical protein); sbcD (Exonuclease SbcCD, D subunit); BFO_0990 (Putative nuclease sbcCD, subunit C); polA (DNA-directed DNA polymerase); mutL (DNA mismatch repair protein, C-terminal domain protein); topA (DNA topoisomerase I); BFO_2003 (HRDC domain protein); BFO_2498 (Putative ATP-dependent DNA helicase PcrA); dnaN (DNA polymerase III, beta subunit); recA (RecA protein); BFO_2754 (MutS domain V protein)
Protein of unknown function DUF4280, and Coiled coil: BFO_2580 (Hypothetical protein); BFO_2581 (Hypothetical protein); BFO_2582 (Hypothetical protein); BFO_2583 (Hypothetical protein); BFO_2584 (Hypothetical protein)
